Selenocompound metabolism - Kordia antarctica
KEGG pathway kan00450
Organism: Kordia antarctica (Prokaryotes > Bacteria > Bacteroidota > Kordia)
Genes are placed on KEGG's reference pathway by orthology. The organism may not use every step.
Class: Metabolism > Metabolism of other amino acids

Reactions
* L-Selenocysteine => L-Alanine + Hydrogen selenide. L-Selenocysteine + Reduced acceptor <=> Hydrogen selenide + L-Alanine + Acceptor (R03599, EC 4.4.1.16). Catalysed by cysteine desulfurase / selenocysteine lyase: sufS (IMCC3317_25680).
* Selenate => Adenylyl selenate. ATP + Selenate <=> Diphosphate + Adenylyl selenate (R04929, EC 2.7.7.4). Catalysed by sulfate adenylyltransferase subunit 1: cysNC_1 (IMCC3317_08050), cysNC_2 (IMCC3317_37340); sulfate adenylyltransferase subunit 2: cysD_1 (IMCC3317_08060), cysD_2 (IMCC3317_37330).
* Se-Methyl-L-selenocysteine => Methaneselenol. Se-Methyl-L-selenocysteine + H2O <=> Pyruvate + Ammonia + Methaneselenol (R09366, EC 4.4.1.1). Catalysed by cystathionine gamma-lyase: metC (IMCC3317_31160).
* L-Selenocystathionine => Selenohomocysteine. L-Selenocystathionine + H2O <=> Selenohomocysteine + Ammonia + Pyruvate (R04941, EC 4.4.1.13). Catalysed by cysteine-S-conjugate beta-lyase: metB (IMCC3317_10240).
* Selenohomocysteine => L-Selenomethionine. Selenohomocysteine + 5-Methyltetrahydropteroyltri-L-glutamate <=> L-Selenomethionine + Tetrahydropteroyltri-L-glutamate (R09365, EC 2.1.1.13). Catalysed by 5-methyltetrahydrofolate--homocysteine methyltransferase: metH_1 (IMCC3317_37440), metH_2 (IMCC3317_37450).
* L-Selenomethionine => Methaneselenol. L-Selenomethionine + H2O <=> Methaneselenol + Ammonia + 2-Oxobutanoate (R04770, EC 4.4.1.1, 4.4.1.11). Catalysed by cystathionine gamma-lyase: metC; methionine-gamma-lyase: mgl_2 (IMCC3317_45750).
* L-Selenomethionine => Selenomethionyl-tRNA(Met). ATP + L-Selenomethionine + tRNA(Met) <=> AMP + Diphosphate + Selenomethionyl-tRNA(Met) (R04773, EC 6.1.1.10). Catalysed by methionyl-tRNA synthetase: metG_1 (IMCC3317_12980), metG_2 (IMCC3317_32430).
* Selenite => Hydrogen selenide. Hydrogen selenide + 3 NADP+ + 3 H2O <=> Selenite + 3 NADPH + 5 H+ (R03596, EC 1.8.1.9). Catalysed by thioredoxin reductase (NADPH): IMCC3317_24920, IMCC3317_37380, trxB (IMCC3317_44590).
* Methylselenic acid => Methaneselenol. 2 NADPH + 2 H+ + Methylselenic acid <=> 2 NADP+ + 2 H2O + Methaneselenol (R09372, EC 1.8.1.9). Catalysed by thioredoxin reductase (NADPH): IMCC3317_24920, IMCC3317_37380, trxB.
